Bacterial cellulose biosynthesis in Xylophilus ampelinus

Class: Glycan metabolism. Proteins placed by automatic annotation (unreviewed entries).

Member: cellulose synthase (UDP-forming) (EC 2.4.1.12). Genes: DFQ15_10822 (A0A318SMW2)
  [(1->4)-beta-D-glucosyl](n) + UDP-alpha-D-glucose = [(1->4)-beta-D-glucosyl](n+1) + UDP + H(+) [RHEA:19929]
Other members. Genes: DFQ15_10825 (A0A318SHB4), DFQ15_10823 (A0A318SYZ3)
